Galactose metabolism in Olivibacter sitiensis DSM 17696
Subsystem of EMBL GEMs Olivibacter sitiensis DSM 17696, a genome-scale metabolic model of Olivibacter sitiensis DSM 17696. It holds 5 reactions and 2 genes.
The model file names no subsystems; reactions are grouped by the subsystem or pathway that their identifiers have in BiGG, VMH, KEGG or MetaCyc, so a group may be only a fragment of its pathway.

1. 6-phospho-beta-galactosidase (6PGALSZ)
   H2O + Lactose-6-phosphate -> D-Glucose + D-Galactose 6-phosphate  (cytosol)
   Genes: WP_036600781.1

2. Galactose-6-phosphate isomerase (GAL6PI)
   D-Galactose 6-phosphate <-> D-Tagatose 6-phosphate  (cytosol)

3. Galactose 1 phosphate uridylyltransferase (GALT), EC 2.7.7.64
   Alpha-D-Galactose 1-phosphate + H+ + UTP <-> Diphosphate + UDPgalactose  (cytosol)

4. Beta-glucuronidase (tryptophanyl) (GLCAASE3)
   H2O + Tryptophanyl-beta-D-glucuronide -> D-Glucuronate + H+ + L-Tryptophan  (cytosol)
   Genes: WP_036601352.1

5. Glucuronosyltransferase (tryptophanyl) (GLCURT)
   L-Tryptophan + UDP-D-glucuronate <-> UDP + Tryptophanyl-beta-D-glucuronide  (cytosol)